CTP biosynthesis via salvage pathway in Ornatilinea apprima

Class: Pyrimidine metabolism. Proteins placed by automatic annotation (unreviewed entries).

Sub-pathway: CTP from cytidine
Step 1 of 3: uridine/cytidine kinase (EC 2.7.1.48). Genes: udk (ADN00_07955, A0A0P6XMZ9)
  uridine + ATP = UMP + ADP + H(+) [RHEA:16825]
  cytidine + ATP = CMP + ADP + H(+) [RHEA:24674]
